Organism: Corynebacterium occultum. Proteins placed by automatic annotation (unreviewed entries).

Sub-pathway: L-histidine from 5-phospho-alpha-D-ribose 1-diphosphate
Step 1 of 9: ATP phosphoribosyltransferase (EC 2.4.2.17). Genes: hisG (COCCU_07420, A0A6B8WM04)
  1-(5-phospho-beta-D-ribosyl)-ATP + diphosphate = 5-phospho-alpha-D-ribose 1-diphosphate + ATP [RHEA:18473]
Step 2 of 9: phosphoribosyl-ATP diphosphatase (EC 3.6.1.31). Genes: hisE (COCCU_07425, A0A6B8VWA8)
  1-(5-phospho-beta-D-ribosyl)-ATP + H2O = 1-(5-phospho-beta-D-ribosyl)-5'-AMP + diphosphate + H(+) [RHEA:22828]
Step 3 of 9: phosphoribosyl-AMP cyclohydrolase (EC 3.5.4.19); phosphoribosyl-ATP diphosphatase (EC 3.6.1.31). Genes: hisI (COCCU_09120, A0A6B8WN38)
  1-(5-phospho-beta-D-ribosyl)-5'-AMP + H2O = 1-(5-phospho-beta-D-ribosyl)-5-[(5-phospho-beta-D-ribosylamino)methylideneamino]imidazole-4-carboxamide [RHEA:20049]
  1-(5-phospho-beta-D-ribosyl)-ATP + H2O = 1-(5-phospho-beta-D-ribosyl)-5'-AMP + diphosphate + H(+) [RHEA:22828]
Step 4 of 9: 1-(5-phosphoribosyl)-5-[(5-phosphoribosylamino)methylideneamino]imidazole-4-carboxamide isomerase (EC 5.3.1.16). Genes: hisA (COCCU_09135, A0A6B8W5B5)
  1-(5-phospho-beta-D-ribosyl)-5-[(5-phospho-beta-D-ribosylamino)methylideneamino]imidazole-4-carboxamide = 5-[(5-phospho-1-deoxy-D-ribulos-1-ylimino)methylamino]-1-(5-phospho-beta-D-ribosyl)imidazole-4-carboxamide [RHEA:15469]
Step 5 of 9: imidazole glycerol-phosphate synthase (EC 4.3.2.10). Genes: hisF (COCCU_09125, A0A6B8VXE9)
  5-[(5-phospho-1-deoxy-D-ribulos-1-ylimino)methylamino]-1-(5-phospho-beta-D-ribosyl)imidazole-4-carboxamide + L-glutamine = D-erythro-1-(imidazol-4-yl)glycerol 3-phosphate + 5-amino-1-(5-phospho-beta-D-ribosyl)imidazole-4-carboxamide + L-glutamate + H(+) [RHEA:24793]
Step 5 of 9: imidazole glycerol-phosphate synthase (EC 4.3.2.10); glutaminase (EC 3.5.1.2). Genes: hisH (COCCU_09140, A0A6B8VQ95)
  5-[(5-phospho-1-deoxy-D-ribulos-1-ylimino)methylamino]-1-(5-phospho-beta-D-ribosyl)imidazole-4-carboxamide + L-glutamine = D-erythro-1-(imidazol-4-yl)glycerol 3-phosphate + 5-amino-1-(5-phospho-beta-D-ribosyl)imidazole-4-carboxamide + L-glutamate + H(+) [RHEA:24793]
  L-glutamine + H2O = L-glutamate + NH4(+) [RHEA:15889]
Step 6 of 9: imidazoleglycerol-phosphate dehydratase (EC 4.2.1.19). Genes: hisB (COCCU_09155, A0A6B8W909)
  D-erythro-1-(imidazol-4-yl)glycerol 3-phosphate = 3-(imidazol-4-yl)-2-oxopropyl phosphate + H2O [RHEA:11040]
Step 7 of 9: histidinol-phosphate transaminase (EC 2.6.1.9). Genes: hisC (COCCU_09160, A0A6B8WA83)
  L-histidinol phosphate + 2-oxoglutarate = 3-(imidazol-4-yl)-2-oxopropyl phosphate + L-glutamate [RHEA:23744]
Step 8 of 9: histidinol-phosphatase (EC 3.1.3.15). Genes: hisN (COCCU_03595, A0A6B8W2G0)
  L-histidinol phosphate + H2O = L-histidinol + phosphate [RHEA:14465]
Step 9 of 9: histidinol dehydrogenase (EC 1.1.1.23). Genes: hisD (COCCU_09165, A0A6B8W755)
  L-histidinol + 2 NAD(+) + H2O = L-histidine + 2 NADH + 3 H(+) [RHEA:20641]

Pathway: L-histidine biosynthesis (amino-acid biosynthesis) in Corynebacterium occultum.
